EMBL GEMs Eubacterium uniforme ATCC 35992: Membrane Lipid Metabolism
Organism: Eubacterium uniforme ATCC 35992
14 reactions and 4 genes.
The model file names no subsystems; reactions are grouped by the subsystem or pathway that their identifiers have in BiGG, VMH, KEGG or MetaCyc, so a group may be only a fragment of its pathway.

reaction | equation | compartment | EC | gene rule | PMID
ACACT8r: Acetyl-CoA acyltransferase (hexadecanoyl-CoA), (r) | 3-Oxooctadecanoyl-CoA + CoA <=> Acetyl-CoA + Palmitoyl-CoA (n-C16:0CoA) | cytosol | - | - | -
ACCOAC: Acetyl-CoA carboxylase | Acetyl-CoA + ATP + Bicarbonate => ADP + H+ + Malonyl-CoA + Phosphate | cytosol | 6.4.1.2 | - | -
MCOATA: Malonyl-CoA-ACP transacylase | Acyl carrier protein + Malonyl-CoA <=> CoA + Malonyl-[acyl-carrier protein] | cytosol | 2.3.1.86 | WP_078765157.1 and WP_078766061.1 | -
KAS14: Beta-ketoacyl-ACP synthase | Acetyl-ACP + H+ + Malonyl-[acyl-carrier protein] => Acyl carrier protein + Acetoacetyl-ACP + CO2 | cytosol | 2.3.1.86 | WP_078766059.1 or WP_078766063.1 | -
ACOATA: Acetyl-CoA ACP transacylase | Acyl carrier protein + Acetyl-CoA <=> Acetyl-ACP + CoA | cytosol | 2.3.1.86 | WP_078766059.1 or WP_078766063.1 or (WP_078765157.1 and WP_078766063.1) | -
KAS15: Beta-ketoacyl-ACP synthase (2) | Acetyl-CoA + H+ + Malonyl-[acyl-carrier protein] => Acetoacetyl-ACP + CO2 + CoA | cytosol | 2.3.1.180 | WP_078766059.1 or WP_078766063.1 | -
MACPD: Malonyl-ACP decarboxylase | H+ + Malonyl-[acyl-carrier protein] => Acetyl-ACP + CO2 | cytosol | 4.1.1.87 | WP_078766059.1 or WP_078766063.1 | -
ACOAD6f: Acyl-CoA dehydrogenase (tetradecanoyl-CoA) | FAD + Tetradecanoyl-CoA (n-C14:0CoA) <=> FADH2 + Trans-Tetradec-2-enoyl-CoA | cytosol | 1.3.99.3 | - | -
CTECOAI6: 3-cis-2-trans-enoyl-CoA isomerase | Tetradecenoyl-CoA (n-C14:1CoA) <=> Trans-Tetradec-2-enoyl-CoA | cytosol | 5.3.3.8 | - | -
ECOAH6: 3-hydroxyacyl-CoA dehydratase (3-hydroxytetradecanoyl-CoA) | (S)-3-Hydroxytetradecanoyl-CoA <=> H2O + Trans-Tetradec-2-enoyl-CoA | cytosol | 4.2.1.74 | - | -
CTECOAI8: 3-cis-2-trans-enoyl-CoA isomerase | Octadecenoyl-CoA (n-C18:1CoA) <=> Trans-Octadec-2-enoyl-CoA | cytosol | 5.3.3.8 | - | -
ECOAH8: 3-hydroxyacyl-CoA dehydratase (3-hydroxyoctadecanoyl-CoA) | (S)-3-Hydroxyoctadecanoyl-CoA <=> H2O + Trans-Octadec-2-enoyl-CoA | cytosol | 4.2.1.134 | - | -
HACD6: 3-hydroxyacyl-CoA dehydrogenase (3-oxotetradecanoyl-CoA) | 3-Oxotetradecanoyl-CoA + H+ + NADH <=> (S)-3-Hydroxytetradecanoyl-CoA + NAD+ | cytosol | 1.1.1.35 | - | -
HACD8: 3-hydroxyacyl-CoA dehydrogenase (3-oxooctadecanoyl-CoA), peroxisomal | 3-Oxooctadecanoyl-CoA + H+ + NADH <=> (S)-3-Hydroxyoctadecanoyl-CoA + NAD+ | cytosol | 1.1.1.35 | - | -

Genes: WP_078766059.1, WP_078766063.1, WP_078765157.1, WP_078766061.1